Cytoskeleton organisation > microtubular network > microtubule Tubulin heterodimer formation > Augmin gamma-Tubulin Ring Complex recruiting complex > component AUG6
Beta vulgaris, MapMan bin assignment (PLAZA 5.0)

Identifier: 20.1.2.2.6
Parent bin: Cytoskeleton organisation > microtubular network > microtubule Tubulin heterodimer formation > Augmin gamma-Tubulin Ring Complex recruiting complex

Genes assigned to this bin (1):
- EL10Ac4g08610
